Aromatic Compound degradation in Idiomarina baltica OS145
Subsystem of EMBL GEMs Idiomarina baltica OS145, a genome-scale metabolic model of Idiomarina baltica OS145. It holds 3 reactions and 1 gene.
The model file names no subsystems; reactions are grouped by the subsystem or pathway that their identifiers have in BiGG, VMH, KEGG or MetaCyc, so a group may be only a fragment of its pathway.

- Coenzyme A + 4 H+ + O-Succinylbenzoyl-CoA <-> Succinyl-CoA + Benzoyl-CoA in the cytosol. Benzoylsuccinyl-CoA thiolase, no gene assigned.
- 4 H+ + Succinyl-CoA + Benzoate <-> Succinate + Benzoyl-CoA in the cytosol. Succinyl:benzoate CoA transferase, encoded by WP_040487590.1.
- 4-Hydroxybenzoate + Succinyl-CoA <-> Succinate + 4 hydroxybenoyl CoA in the cytosol. Succinyl:4-hydroxybenzoate CoA transferase, encoded by WP_040487590.1.